MMP9
Organism: Gallus gallus

Receptors in cell-cell communication lists:
CD44: listed by ConnectomeDB2025; inferred from the human pair; PMID 10652271
IFNAR1: listed by ConnectomeDB2025; inferred from the human pair; PMID 28122987
LRP1 (Low-density lipoprotein receptor-related protein 1): listed by ConnectomeDB2025; inferred from the human pair; PMID 11279011
RECK (Reversion-inducing cysteine-rich protein with Kazal motifs): listed by ConnectomeDB2025; inferred from the human pair; PMID 29874120
TLR4: listed by ConnectomeDB2025; inferred from the human pair; PMID 21873432